Murein Recycling in Leisingera daeponensis DSM 23529
Subsystem of EMBL GEMs Leisingera daeponensis DSM 23529, a genome-scale metabolic model of Leisingera daeponensis DSM 23529. It holds 16 reactions and 21 genes.
The model file names no subsystems; reactions are grouped by the subsystem or pathway that their identifiers have in BiGG, VMH, KEGG or MetaCyc, so a group may be only a fragment of its pathway.

reaction | equation | compartment | EC | gene rule | PMID
MDDEP3pp: Murein D,D-endopeptidase (murein5px4p) (periplasm) | H2O + Two disacharide linked murein units, pentapeptide crosslinked tetrapeptide (A2pm->D-ala) (middle of chain) → Two linked disacharide pentapeptide and tetrapeptide murein units (uncrosslinked, middle of chain) | periplasm | - | WP_008556422.1 or WP_027245640.1 | -
MDDEP4pp: Murein D,D-endopeptidase (murein4px4px4p) (periplasm) | H2O + Three disacharide linked murein units (tetrapeptide crosslinked tetrapeptide (A2pm->D-ala) & tetrapeptide corsslinked tetrapeptide (A2pm->D-ala)) (middle of chain) → Three disacharide linked murein units (tetrapeptide crosslinked tetrapeptide (A2pm->D-ala), one uncrosslinked tetrapaptide) (middle of chain) | periplasm | - | WP_008556422.1 or WP_027245640.1 | -
MLTGY4pp: Murein lytic transglycosylase (murein4px4p4p) (periplasm) | Three disacharide linked murein units (tetrapeptide crosslinked tetrapeptide (A2pm->D-ala), one uncrosslinked tetrapaptide) (middle of chain) → N-Acetyl-D-glucosamine(anhydrous)N-Acetylmuramyl-tetrapeptide + Two disacharide linked murein units, tetrapeptide corsslinked tetrapeptide (A2pm->D-ala) (middle of chain) | periplasm | - | WP_008335578.1 or WP_027244793.1 or WP_027245108.1 or WP_027245210.1 or WP_027246177.1 | -
AGM4PApp: N-Acetyl-D-glucosamine(anhydrous)N-Acetylmuramyl-tetrapeptide amidase (periplasm) | N-Acetyl-D-glucosamine(anhydrous)N-Acetylmuramyl-tetrapeptide + H2O → L-alanine-D-glutamate-meso-2,6-diaminoheptanedioate-D-alanine + N-Acetyl-D-glucosamine(anhydrous)N-Acetylmuramic acid | periplasm | - | WP_027243679.1 | -
4PEPTabcpp: Tetrapeptide (LalaDgluMdapDala) transport via ABC system (periplasm) | ATP [cytosol] + H2O [cytosol] + L-alanine-D-glutamate-meso-2,6-diaminoheptanedioate-D-alanine [periplasm] → L-alanine-D-glutamate-meso-2,6-diaminoheptanedioate-D-alanine [cytosol] + ADP [cytosol] + H+ [cytosol] + Phosphate [cytosol] | several | - | WP_008553431.1 and WP_008557089.1 and WP_027244680.1 and WP_027244862.1 and WP_050761613.1 | -
4PCP: Tetrapeptide L,D-carboxypeptidase | L-alanine-D-glutamate-meso-2,6-diaminoheptanedioate-D-alanine + H2O → L-alanine-D-glutamate-meso-2,6-diaminoheptanedioate + D-Alanine | cytosol | - | - | -
LADGMDH: L-alanyl-gamma-D-glutamyl-meso-diaminopimelate hydrolase | L-alanine-D-glutamate-meso-2,6-diaminoheptanedioate + H2O → Meso-2,6-Diaminoheptanedioate + L-alanine-D-glutamate | cytosol | - | - | -
ALAGLUE: L-alanyl-gamma-glutamate epimerase | L-alanine-D-glutamate ⇌ L-alanine-L-glutamate | cytosol | 5.1.1.20 | WP_027244717.1 | -
LALGP: L-alanyl-gamma-L-glutamate peptidase | L-alanine-L-glutamate + H2O → L-Alanine + L-Glutamate | cytosol | 3.4.13.18 | - | -
MDDEP1pp: Murein D,D-endopeptidase (murein4px4p) (periplasm) | H2O + Two disacharide linked murein units, tetrapeptide corsslinked tetrapeptide (A2pm->D-ala) (middle of chain) → Two linked disacharide tetrapeptide murein units (uncrosslinked, middle of chain) | periplasm | - | WP_008556422.1 or WP_027245640.1 | -
MLTGY1pp: Murein lytic transglycosylase (murein4p4p) (periplasm) | Two linked disacharide tetrapeptide murein units (uncrosslinked, middle of chain) → 2 N-Acetyl-D-glucosamine(anhydrous)N-Acetylmuramyl-tetrapeptide | periplasm | - | WP_008335578.1 or WP_027244793.1 or WP_027245108.1 or WP_027245210.1 or WP_027246177.1 | -
MLDEP1pp: Murein L,D-endopeptidase (murein3px3p) (periplasm) | H2O + Two disacharide linked murein units, tripeptide crosslinked tripeptide (A2pm->A2pm) (middle of chain) → Two linked disacharide tripeptide murein units (uncrosslinked, middle of chain) | periplasm | - | WP_008555578.1 or WP_027243998.1 or WP_027244413.1 or WP_027244649.1 or WP_027245067.1 or WP_027245068.1 or WP_027245665.1 | -
MLTGY3pp: Murein lytic transglycosylase (murein3p3p) (periplasm) | Two linked disacharide tripeptide murein units (uncrosslinked, middle of chain) → 2 N-Acetyl-D-glucosamine(anhydrous)N-Acetylmuramyl-tripeptide | periplasm | - | WP_008335578.1 or WP_027244793.1 or WP_027245108.1 or WP_027245210.1 or WP_027246177.1 | -
AGM3PApp: N-Acetyl-D-glucosamine(anhydrous)N-Acetylmuramyl-tripeptide amidase (periplasm) | N-Acetyl-D-glucosamine(anhydrous)N-Acetylmuramyl-tripeptide + H2O → L-alanine-D-glutamate-meso-2,6-diaminoheptanedioate + N-Acetyl-D-glucosamine(anhydrous)N-Acetylmuramic acid | periplasm | - | WP_027243679.1 | -
MLDEP2pp: Murein L,D-endopeptidase (murein5px3p) (periplasm) | H2O + Two disacharide linked murein units, pentapeptide corsslinked tripeptide (A2pm->A2pm) (middle of chain) → Two linked disacharide pentapeptide and tripeptide murein units (uncrosslinked, middle of chain) | periplasm | - | WP_008555578.1 or WP_027243998.1 or WP_027244413.1 or WP_027244649.1 or WP_027245067.1 or WP_027245068.1 or WP_027245665.1 | -
MLTGY2pp: Murein lytic transglycosylase (murein4p3p) (periplasm) | Two linked disacharide tetrapeptide and tripeptide murein units (uncrosslinked, middle of chain) → N-Acetyl-D-glucosamine(anhydrous)N-Acetylmuramyl-tripeptide + N-Acetyl-D-glucosamine(anhydrous)N-Acetylmuramyl-tetrapeptide | periplasm | - | WP_008335578.1 or WP_027244793.1 or WP_027245108.1 or WP_027245210.1 or WP_027246177.1 | -

Genes: WP_008553431.1, WP_008557089.1, WP_027244680.1, WP_027244862.1, WP_050761613.1, WP_027243679.1, WP_027244717.1, WP_008556422.1, WP_027245640.1, WP_008555578.1, WP_027243998.1, WP_027244413.1, WP_027244649.1, WP_027245067.1, WP_027245068.1, WP_027245665.1, WP_008335578.1, WP_027244793.1, WP_027245108.1, WP_027245210.1, WP_027246177.1